Taylorella equigenitalis BA-2585-3-2018

Carbohydrate-active enzymes of this genome, by CAZy family (locus or protein name [GenBank protein]).
Taxonomy ID: 29575
Lineage: cellular organisms; Bacteria; Pseudomonadati; Pseudomonadota; Betaproteobacteria; Burkholderiales; Alcaligenaceae; Taylorella
Glycoside Hydrolases (GH) in 7 proteins; GlycosylTransferases (GT) in 15 proteins; Carbohydrate Esterases (CE) in 1 proteins; Carbohydrate-Binding Modules (CBM) in 3 proteins

GH3 (1): QG461_04290 (NagZ) [WGQ21597.1]
GH23+CBM50+CBM50 (1): QG461_06480 [WGQ22001.1]
GH31 (1): QG461_06035 [WGQ21918.1]
GH102 (1): QG461_01045 [WGQ22423.1]
GH103 (1): QG461_02585 [WGQ22706.1]
GHnc (2): QG461_04135 [WGQ21567.1]; QG461_03925 (MltG) [WGQ21526.1]
GT1 (1): QG461_02940 [WGQ22772.1]
GT4 (3): QG461_01920 [WGQ22582.1]; QG461_01880 [WGQ22574.1]; QG461_01900 [WGQ22578.1]
GT9 (2): QG461_04085 [WGQ21557.1]; QG461_00260 (WaaC) [WGQ22269.1]
GT19 (1): QG461_03865 (LpxB) [WGQ21514.1]
GT28 (1): QG461_06095 (MurG) [WGQ21930.1]
GT30 (1): QG461_00265 [WGQ22270.1]
GT51 (1): QG461_07075 [WGQ22112.1]
GT104 (1): QG461_02900 (EarP) [WGQ22764.1]
GT119 (2): QG461_06100 (FtsW) [WGQ21931.1]; QG461_00780 (RodA) [WGQ22371.1]
GT121 (1): QG461_05780 [WGQ21873.1]
GTnc (1): QG461_03480 [WGQ22873.1]
CE11 (1): QG461_06065 (LpxC) [WGQ21924.1]
CBM50 (2): QG461_04540 [WGQ21645.1]; QG461_01480 (LysM) [WGQ22502.1]